Organism: Sebaldella termitidis ATCC 33386. Proteins placed by automatic annotation (unreviewed entries).

Sub-pathway: D-glyceraldehyde 3-phosphate and glycerone phosphate from D-tagatose 6-phosphate
Step 2 of 2: tagatose-bisphosphate aldolase (EC 4.1.2.40). Genes: Sterm_3960 (D1AGS2)
  D-tagatofuranose 1,6-bisphosphate = D-glyceraldehyde 3-phosphate + dihydroxyacetone phosphate [RHEA:22948]

Not placed at a step:
Other members. Genes: Sterm_3383 (D1AQG2)

Pathway: D-tagatose 6-phosphate degradation (carbohydrate metabolism) in Sebaldella termitidis ATCC 33386.
